Pathway: Purine metabolism - Nicotiana tomentosiformis
KEGG pathway nto00230
Organism: Nicotiana tomentosiformis (Eukaryotes > Plants > Eudicots > Nightshade family)
Genes are placed on KEGG's reference pathway by orthology. The organism may not use every step.
Class: Metabolism > Nucleotide metabolism

## De novo purine biosynthesis, PRPP + glutamine => IMP (module M00048, complete in this genome)
1. 5-Phospho-alpha-D-ribose 1-diphosphate + L-Glutamine => 5-Phosphoribosylamine. 5-Phosphoribosylamine + Diphosphate + L-Glutamate <=> L-Glutamine + 5-Phospho-alpha-D-ribose 1-diphosphate + H2O (R01072, EC 2.4.2.14). Catalysed by amidophosphoribosyltransferase: 104104651, 104096577.
2. 5-Phosphoribosylamine => 5'-Phosphoribosylglycinamide. ATP + 5-Phosphoribosylamine + Glycine <=> ADP + Orthophosphate + 5'-Phosphoribosylglycinamide (R04144, EC 6.3.4.13). Catalysed by phosphoribosylamine---glycine ligase: 104117920, 104093275.
3. 5'-Phosphoribosylglycinamide => 5'-Phosphoribosyl-N-formylglycinamide. 10-Formyltetrahydrofolate + 5'-Phosphoribosylglycinamide <=> Tetrahydrofolate + 5'-Phosphoribosyl-N-formylglycinamide (R04325, EC 2.1.2.2). Catalysed by phosphoribosylglycinamide formyltransferase: 104109737.
4. 5'-Phosphoribosyl-N-formylglycinamide => 2-(Formamido)-N1-(5'-phosphoribosyl)acetamidine. ATP + 5'-Phosphoribosyl-N-formylglycinamide + L-Glutamine + H2O <=> ADP + Orthophosphate + 2-(Formamido)-N1-(5'-phosphoribosyl)acetamidine + L-Glutamate (R04463, EC 6.3.5.3). Catalysed by phosphoribosylformylglycinamidine synthase: 104120405.
5. 2-(Formamido)-N1-(5'-phosphoribosyl)acetamidine => Aminoimidazole ribotide. ATP + 2-(Formamido)-N1-(5'-phosphoribosyl)acetamidine <=> ADP + Orthophosphate + Aminoimidazole ribotide (R04208, EC 6.3.3.1). Catalysed by phosphoribosylformylglycinamidine cyclo-ligase: 104115492.
6. Aminoimidazole ribotide => 5-Carboxyamino-1-(5-phospho-D-ribosyl)imidazole. Reaction R07404. No gene is listed for this step.
7. 5-Carboxyamino-1-(5-phospho-D-ribosyl)imidazole <=> 1-(5-Phospho-D-ribosyl)-5-amino-4-imidazolecarboxylate. Reaction R07405. No gene is listed for this step.
Alternative to steps 6-7: Aminoimidazole ribotide <=> 1-(5-Phospho-D-ribosyl)-5-amino-4-imidazolecarboxylate. 1-(5-Phospho-D-ribosyl)-5-amino-4-imidazolecarboxylate <=> Aminoimidazole ribotide + CO2 (R04209, EC 4.1.1.21). Catalysed by phosphoribosylaminoimidazole carboxylase: 104116449.
8. 1-(5-Phospho-D-ribosyl)-5-amino-4-imidazolecarboxylate <=> 1-(5'-Phosphoribosyl)-5-amino-4-(N-succinocarboxamide)-imidazole. ATP + 1-(5-Phospho-D-ribosyl)-5-amino-4-imidazolecarboxylate + L-Aspartate <=> ADP + Orthophosphate + 1-(5'-Phosphoribosyl)-5-amino-4-(N-succinocarboxamide)-imidazole (R04591, EC 6.3.2.6). Catalysed by phosphoribosylaminoimidazole-succinocarboxamide synthase: 104089770.
9. 1-(5'-Phosphoribosyl)-5-amino-4-(N-succinocarboxamide)-imidazole <=> 1-(5'-Phosphoribosyl)-5-amino-4-imidazolecarboxamide. 1-(5'-Phosphoribosyl)-5-amino-4-(N-succinocarboxamide)-imidazole <=> Fumarate + 1-(5'-Phosphoribosyl)-5-amino-4-imidazolecarboxamide (R04559, EC 4.3.2.2). Catalysed by adenylosuccinate lyase: 104086292.
10. 1-(5'-Phosphoribosyl)-5-amino-4-imidazolecarboxamide => 1-(5'-Phosphoribosyl)-5-formamido-4-imidazolecarboxamide. 10-Formyltetrahydrofolate + 1-(5'-Phosphoribosyl)-5-amino-4-imidazolecarboxamide <=> Tetrahydrofolate + 1-(5'-Phosphoribosyl)-5-formamido-4-imidazolecarboxamide (R04560, EC 2.1.2.3). Catalysed by phosphoribosylaminoimidazolecarboxamide formyltransferase / IMP cyclohydrolase: 104110552.
11. 1-(5'-Phosphoribosyl)-5-formamido-4-imidazolecarboxamide <=> IMP. IMP + H2O <=> 1-(5'-Phosphoribosyl)-5-formamido-4-imidazolecarboxamide (R01127, EC 3.5.4.10). Catalysed by phosphoribosylaminoimidazolecarboxamide formyltransferase / IMP cyclohydrolase: 104110552.

## Guanine ribonucleotide biosynthesis, IMP => GDP,GTP (module M00050, complete in this genome)
1. IMP => Xanthosine 5'-phosphate. IMP + NAD+ + H2O <=> Xanthosine 5'-phosphate + NADH + H+ (R01130, EC 1.1.1.205). Catalysed by IMP dehydrogenase: 104110489.
2. Xanthosine 5'-phosphate => GMP. ATP + Xanthosine 5'-phosphate + Ammonia <=> AMP + Diphosphate + GMP (R01230, EC 6.3.5.2). Catalysed by GMP synthase (glutamine-hydrolysing): 104095614. Alternatively: ATP + Xanthosine 5'-phosphate + L-Glutamine + H2O <=> AMP + Diphosphate + GMP + L-Glutamate (R01231, EC 6.3.5.2). Catalysed by GMP synthase (glutamine-hydrolysing): 104095614.
3. GMP <=> GDP. ATP + GMP <=> ADP + GDP (R00332, EC 2.7.4.8). Catalysed by guanylate kinase: 104114840, 104108757.
4. GDP <=> GTP. ATP + GDP <=> ADP + GTP (R00330, EC 2.7.4.6). Catalysed by nucleoside-diphosphate kinase: 104094707, 104116781, 104098233, 104101181, 104092117, 104097525, 104103456.

## Adenine ribonucleotide biosynthesis, IMP => ADP,ATP (module M00049, complete in this genome)
1. IMP => N6-(1,2-Dicarboxyethyl)-AMP. GTP + IMP + L-Aspartate <=> GDP + Orthophosphate + N6-(1,2-Dicarboxyethyl)-AMP (R01135, EC 6.3.4.4). Catalysed by adenylosuccinate synthase: 104090268, 104106586.
2. N6-(1,2-Dicarboxyethyl)-AMP => AMP. N6-(1,2-Dicarboxyethyl)-AMP <=> Fumarate + AMP (R01083, EC 4.3.2.2). Catalysed by adenylosuccinate lyase: 104086292.
3. AMP <=> ADP. ATP + AMP <=> 2 ADP (R00127, EC 2.7.4.3). Catalysed by adenylate kinase: 104098142, 104093343, 104100615, 104104538, 104098574, 104099519, 104099059, 104099169, 104115413; adenylate kinase: 104103531, 104089955.
4. ADP <=> ATP. ATP + NDP <=> ADP + Nucleoside triphosphate (R00331, EC 2.7.4.6). Catalysed by nucleoside-diphosphate kinase: 104094707, 104116781, 104098233, 104101181, 104092117, 104097525, 104103456.

## Deoxyribonucleotide biosynthesis, ADP/GDP/CDP/UDP => dATP/dGTP/dCTP/dUTP (module M00053, complete in this genome)
1. ADP => dADP. dADP + Thioredoxin disulfide + H2O <=> Thioredoxin + ADP (R02017, EC 1.17.4.1). Catalysed by ribonucleoside-diphosphate reductase subunit M1: 104091603, 104111756; ribonucleoside-diphosphate reductase subunit M2: 104112191.
2. dADP <=> dATP. ATP + dADP <=> ADP + dATP (R01137, EC 2.7.4.6). Catalysed by nucleoside-diphosphate kinase: 104094707, 104116781, 104098233, 104101181, 104092117, 104097525, 104103456.
3. New starting compound: GDP => dGDP. dGDP + Thioredoxin disulfide + H2O <=> GDP + Thioredoxin (R02019, EC 1.17.4.1). Catalysed by ribonucleoside-diphosphate reductase subunit M1: 104091603, 104111756; ribonucleoside-diphosphate reductase subunit M2: 104112191.
4. dGDP <=> dGTP. ATP + dGDP <=> ADP + dGTP (R01857, EC 2.7.4.6). Catalysed by nucleoside-diphosphate kinase: 104094707, 104116781, 104098233, 104101181, 104092117, 104097525, 104103456.
5. New starting compound: CDP => dCDP. dCDP + Thioredoxin disulfide + H2O <=> Thioredoxin + CDP (R02024, EC 1.17.4.1). Catalysed by ribonucleoside-diphosphate reductase subunit M1: 104091603, 104111756; ribonucleoside-diphosphate reductase subunit M2: 104112191.
6. dCDP => dCTP. ATP + dCDP <=> ADP + dCTP (R02326, EC 2.7.4.6). Catalysed by nucleoside-diphosphate kinase: 104094707, 104116781, 104098233, 104101181, 104092117, 104097525, 104103456.
7. New starting compound: UDP => dUDP. dUDP + Thioredoxin disulfide + H2O <=> Thioredoxin + UDP (R02018, EC 1.17.4.1). Catalysed by ribonucleoside-diphosphate reductase subunit M1: 104091603, 104111756; ribonucleoside-diphosphate reductase subunit M2: 104112191.
8. dUDP => dUTP. ATP + dUDP <=> ADP + dUTP (R02331, EC 2.7.4.6). Catalysed by nucleoside-diphosphate kinase: 104094707, 104116781, 104098233, 104101181, 104092117, 104097525, 104103456.

## Adenine ribonucleotide degradation, AMP => Urate (module M00958, partly present)
1. AMP => IMP. AMP + H2O <=> IMP + Ammonia (R00181, EC 3.5.4.6). Catalysed by AMP deaminase: 104108848, 104087739.
2. IMP => Inosine. IMP + H2O <=> Inosine + Orthophosphate (R01126, EC 3.1.3.5). Catalysed by 5'/3'-nucleotidase: 104108863, 104086340, 104109850, 104111622.
3. From the substrate of step 1: AMP => Adenosine. AMP + H2O <=> Adenosine + Orthophosphate (R00183, EC 3.1.3.5). Catalysed by 5'/3'-nucleotidase: 104108863, 104086340, 104109850, 104111622.
4. Adenosine => Inosine. Reaction R01560. No gene is listed for this step.
5. Inosine <=> Hypoxanthine. Reaction R01863. No gene is listed for this step.
6. Hypoxanthine => Xanthine. Hypoxanthine + NAD+ + H2O <=> Xanthine + NADH + H+ (R01768, EC 1.17.1.4). Catalysed by xanthine dehydrogenase/oxidase: 104111014. Alternatively: Hypoxanthine + Oxygen + H2O <=> Xanthine + Hydrogen peroxide (R01769, EC 1.17.3.2). Catalysed by xanthine dehydrogenase/oxidase: 104111014.
7. Xanthine => Urate. Xanthine + NAD+ + H2O <=> Urate + NADH + H+ (R02103, EC 1.17.1.4). Catalysed by xanthine dehydrogenase/oxidase: 104111014. Alternatively: Xanthine + H2O + Oxygen <=> Urate + Hydrogen peroxide (R02107, EC 1.17.3.2). Catalysed by xanthine dehydrogenase/oxidase: 104111014.

## Purine degradation, xanthine => urea (module M00546, partly present)
1. Xanthine => Urate. Reaction R02103 (104111014), as in step 7 of module M00958. Alternatively: Reaction R02107 (104111014), as in step 7 of module M00958.
2. Urate => 5-Hydroxyisourate. Urate + Oxygen + H2O <=> 5-Hydroxyisourate + Hydrogen peroxide (R02106, EC 1.7.3.3). Catalysed by urate oxidase: 104091371.
3. 5-Hydroxyisourate => 5-Hydroxy-2-oxo-4-ureido-2,5-dihydro-1H-imidazole-5-carboxylate. 5-Hydroxyisourate + H2O <=> 5-Hydroxy-2-oxo-4-ureido-2,5-dihydro-1H-imidazole-5-carboxylate (R06601, EC 3.5.2.17). Catalysed by 5-hydroxyisourate hydrolase / 2-oxo-4-hydroxy-4-carboxy-5-ureidoimidazoline decarboxylase: 104091143.
4. 5-Hydroxy-2-oxo-4-ureido-2,5-dihydro-1H-imidazole-5-carboxylate => (S)-Allantoin. 5-Hydroxy-2-oxo-4-ureido-2,5-dihydro-1H-imidazole-5-carboxylate <=> (S)-Allantoin + CO2 (R06604, EC 4.1.1.97). Catalysed by 5-hydroxyisourate hydrolase / 2-oxo-4-hydroxy-4-carboxy-5-ureidoimidazoline decarboxylase: 104091143.
5. (S)-Allantoin <=> Allantoate. (S)-Allantoin + H2O <=> Allantoate (R02425, EC 3.5.2.5). Catalysed by allantoinase: 104089728.
6. Allantoate <=> Urea. Reaction R02422. No gene is listed for this step.

## Further reactions
GMP => Guanosine. GMP + H2O <=> Guanosine + Orthophosphate (R01227, EC 3.1.3.5). Catalysed by 5'/3'-nucleotidase: 104108863, 104086340, 104109850, 104111622.
D-Ribose 5-phosphate => 5-Phospho-alpha-D-ribose 1-diphosphate. ATP + D-Ribose 5-phosphate <=> AMP + 5-Phospho-alpha-D-ribose 1-diphosphate (R01049, EC 2.7.6.1). Catalysed by ribose-phosphate pyrophosphokinase: 104112180, 104112714, 104105906.
1-(5'-Phosphoribosyl)-5-amino-4-imidazolecarboxamide <=> 5-Amino-4-imidazolecarboxyamide. 1-(5'-Phosphoribosyl)-5-amino-4-imidazolecarboxamide + Diphosphate <=> 5-Amino-4-imidazolecarboxyamide + 5-Phospho-alpha-D-ribose 1-diphosphate (R04378, EC 2.4.2.7). Catalysed by adenine phosphoribosyltransferase: 104119727, 104104595, 104105061.
Hypoxanthine => IMP. IMP + Diphosphate <=> Hypoxanthine + 5-Phospho-alpha-D-ribose 1-diphosphate (R01132, EC 2.4.2.8). Catalysed by hypoxanthine phosphoribosyltransferase: 104118295.
dAMP <=> dADP. ATP + dAMP <=> ADP + dADP (R01547, EC 2.7.4.3). Catalysed by adenylate kinase: 104098142, 104093343, 104100615, 104104538, 104098574, 104099519, 104099059, 104099169, 104115413; adenylate kinase: 104103531, 104089955.
dAMP <=> Deoxyadenosine. dAMP + H2O <=> Deoxyadenosine + Orthophosphate (R02088, EC 3.1.3.5, 3.1.3.89). Catalysed by 5'/3'-nucleotidase: 104108863, 104086340, 104109850, 104111622; 5'-deoxynucleotidase: 104116891, 104103450.
Adenine => 8-Hydroxyadenine. Adenine + NAD+ + H2O <=> 8-Hydroxyadenine + NADH + H+ (R12987, EC 1.17.1.4). Catalysed by xanthine dehydrogenase/oxidase: 104111014.
8-Hydroxyadenine => 2,8-Dihydroxyadenine. 8-Hydroxyadenine + NAD+ + H2O <=> 2,8-Dihydroxyadenine + NADH + H+ (R12988, EC 1.17.1.4). Catalysed by xanthine dehydrogenase/oxidase: 104111014.
8-Hydroxyadenine => 2,8-Dihydroxyadenine. 8-Hydroxyadenine + H2O + Oxygen <=> 2,8-Dihydroxyadenine + Hydrogen peroxide (R12990, EC 1.17.3.2). Catalysed by xanthine dehydrogenase/oxidase: 104111014.
Adenine => 8-Hydroxyadenine. Adenine + H2O + Oxygen <=> 8-Hydroxyadenine + Hydrogen peroxide (R12989, EC 1.17.3.2). Catalysed by xanthine dehydrogenase/oxidase: 104111014.
AMP <=> Adenine. AMP + Diphosphate <=> Adenine + 5-Phospho-alpha-D-ribose 1-diphosphate (R00190, EC 2.4.2.7). Catalysed by adenine phosphoribosyltransferase: 104119727, 104104595, 104105061.
Adenosine <=> AMP. ATP + Adenosine <=> ADP + AMP (R00185, EC 2.7.1.20). Catalysed by adenosine kinase: 104116281, 104106541.
Xanthine => Xanthosine 5'-phosphate. Xanthosine 5'-phosphate + Diphosphate <=> Xanthine + 5-Phospho-alpha-D-ribose 1-diphosphate (R02142, EC 2.4.2.8). Catalysed by hypoxanthine phosphoribosyltransferase: 104118295.
Xanthosine 5'-phosphate => Xanthosine. Xanthosine 5'-phosphate + H2O <=> Xanthosine + Orthophosphate (R02719, EC 3.1.3.5). Catalysed by 5'/3'-nucleotidase: 104108863, 104086340, 104109850, 104111622.
Allantoate => (S)-Ureidoglycine. Allantoate + H2O <=> (S)-Ureidoglycine + Ammonia + CO2 (R02423, EC 3.5.3.9). Catalysed by allantoate deiminase: 104118617.
(S)-Ureidoglycine => (S)-Ureidoglycolate. (S)-Ureidoglycine + H2O <=> (S)-Ureidoglycolate + Ammonia (R05554, EC 3.5.3.26). Catalysed by (S)-ureidoglycine aminohydrolase: 104106488.
(S)-Ureidoglycolate <=> Ammonia + CO2 + Glyoxylate. (S)-Ureidoglycolate + H2O <=> Glyoxylate + 2 Ammonia + CO2 (R00469, EC 3.5.1.116). Catalysed by ureidoglycolate amidohydrolase: 104119778.
Urea => HCO3- + Ammonia. Urea + 2 H2O <=> HCO3- + 2 Ammonia (R13420, EC 3.5.1.5). Catalysed by urease: 104108508.
ADP => AMP. ADP + H2O <=> AMP + Orthophosphate (R00122, EC 3.6.1.5). Catalysed by apyrase: 104109227; apyrase: 104114034, 104116308, 104108290, 104110726.
P1,P4-Bis(5'-adenosyl)tetraphosphate => ATP. P1,P4-Bis(5'-adenosyl)tetraphosphate + H2O <=> ATP + AMP (R00184, EC 3.6.1.17). Catalysed by bis(5'-nucleosidyl)-tetraphosphatase: 104085848.
ATP => ADP. ATP + H2O <=> ADP + Orthophosphate (R00086, EC 3.6.1.15, 3.6.1.5). Catalysed by apyrase: 104109227; nucleoside-triphosphatase: 104093765; apyrase: 104114034, 104116308, 104108290, 104110726.
ATP => AMP. ATP + H2O <=> AMP + Diphosphate (R00087, EC 3.6.1.9). Catalysed by ectonucleotide pyrophosphatase/phosphodiesterase family member 1/3: 104094337.
Guanine => GMP. GMP + Diphosphate <=> Guanine + 5-Phospho-alpha-D-ribose 1-diphosphate (R01229, EC 2.4.2.8). Catalysed by hypoxanthine phosphoribosyltransferase: 104118295.
GDP => GMP. GDP + H2O <=> GMP + Orthophosphate (R00328, EC 3.6.1.5). Catalysed by apyrase: 104109227; apyrase: 104114034, 104116308, 104108290, 104110726.
dGTP => dGMP. dGTP + H2O <=> dGMP + Diphosphate (R01855, EC 3.6.1.-). Catalysed by XTP/dITP diphosphohydrolase: 104090204.
dGMP <=> Deoxyguanosine. dGMP + H2O <=> Deoxyguanosine + Orthophosphate (R01968, EC 3.1.3.5, 3.1.3.89). Catalysed by 5'/3'-nucleotidase: 104108863, 104086340, 104109850, 104111622; 5'-deoxynucleotidase: 104116891, 104103450.
dGMP <=> dGDP. ATP + dGMP <=> ADP + dGDP (R02090, EC 2.7.4.8). Catalysed by guanylate kinase: 104114840, 104108757.
N6-Succino-2-amino-2'-deoxyadenylate => dZMP. N6-Succino-2-amino-2'-deoxyadenylate <=> dZMP + Fumarate (R12851, EC 4.3.2.2). Catalysed by adenylosuccinate lyase: 104086292.
dZMP => dZDP. dZMP + ATP <=> dZDP + ADP (R12852, EC 2.7.4.8). Catalysed by guanylate kinase: 104114840, 104108757.
dZDP => dZTP. dZDP + ATP <=> dZTP + ADP (R12853, EC 2.7.4.6). Catalysed by nucleoside-diphosphate kinase: 104094707, 104116781, 104098233, 104101181, 104092117, 104097525, 104103456.
GTP => GDP. GTP + H2O <=> GDP + Orthophosphate (R00335, EC 3.6.1.5). Catalysed by apyrase: 104109227; apyrase: 104114034, 104116308, 104108290, 104110726.
GTP => GMP. GTP + H2O <=> GMP + Diphosphate (R00426, EC 3.6.1.9). Catalysed by ectonucleotide pyrophosphatase/phosphodiesterase family member 1/3: 104094337.
GTP => Guanosine 3'-diphosphate 5'-triphosphate. ATP + GTP <=> AMP + Guanosine 3'-diphosphate 5'-triphosphate (R00429, EC 2.7.6.5). Catalysed by GTP pyrophosphokinase: 104116300, 104091367, 104105198.
Guanosine 3'-diphosphate 5'-triphosphate <=> Guanosine 3',5'-bis(diphosphate). Guanosine 3'-diphosphate 5'-triphosphate + H2O <=> Guanosine 3',5'-bis(diphosphate) + Orthophosphate (R03409, EC 3.6.1.11). Catalysed by exopolyphosphatase: 104100291.
GTP => 3',5'-Cyclic GMP. GTP <=> 3',5'-Cyclic GMP + Diphosphate (R00434, EC 4.6.1.2). Catalysed by phytosulfokine receptor 1: 104098933.
GTP => P1,P4-Bis(5'-guanosyl) tetraphosphate. P1,P4-Bis(5'-guanosyl) tetraphosphate + H2O <=> GTP + GMP (R01232, EC 3.6.1.17). Catalysed by bis(5'-nucleosidyl)-tetraphosphatase: 104085848.
P1,P3-Bis(5'-adenosyl) triphosphate => ADP. P1,P3-Bis(5'-adenosyl) triphosphate + H2O <=> ADP + AMP (R00187, EC 3.6.1.29). Catalysed by bis(5'-adenosyl)-triphosphatase: 104119819.
ITP => IDP. ITP + H2O <=> IDP + Orthophosphate (R00719, EC 3.6.1.5). Catalysed by apyrase: 104109227; apyrase: 104114034, 104116308, 104108290, 104110726.
IDP <=> ITP. ATP + IDP <=> ADP + ITP (R00722, EC 2.7.4.6). Catalysed by nucleoside-diphosphate kinase: 104094707, 104116781, 104098233, 104101181, 104092117, 104097525, 104103456.
ITP => IMP. ITP + H2O <=> IMP + Diphosphate (R00720, EC 3.6.1.66). Catalysed by XTP/dITP diphosphohydrolase: 104090204.
IDP => IMP. IDP + H2O <=> IMP + Orthophosphate (R00961, EC 3.6.1.5). Catalysed by apyrase: 104109227; apyrase: 104114034, 104116308, 104108290, 104110726.
ADP-ribose => D-Ribose 5-phosphate. ADP-ribose + H2O <=> AMP + D-Ribose 5-phosphate (R01054, EC 3.6.1.13, 3.6.1.53). Catalysed by manganese-dependent ADP-ribose/CDP-alcohol diphosphatase: 104104495, 104099242; ADP-ribose/FAD diphosphatase: 104089616; ADP-ribose/NAD+ diphosphatase: 104116077, 104108311, 104103839, 104087053.
ADP-ribose => alpha-D-Ribose 1-phosphate. ADP-ribose + H2O <=> alpha-D-Ribose 1-phosphate + AMP (R01885, EC 3.6.1.21). Catalysed by ADP-sugar diphosphatase: 104084675.
alpha-D-Ribose 1-phosphate <=> D-Ribose 5-phosphate (R01057, EC 5.4.2.2). Catalysed by phosphoglucomutase: 104114540, 104099592, 104109955.
P1,P4-Bis(5'-xanthosyl) tetraphosphate => XTP. P1,P4-Bis(5'-xanthosyl) tetraphosphate + H2O <=> XTP + Xanthosine 5'-phosphate (R02805, EC 3.6.1.17). Catalysed by bis(5'-nucleosidyl)-tetraphosphatase: 104085848.
XTP => Xanthosine 5'-phosphate. XTP + H2O <=> Xanthosine 5'-phosphate + Diphosphate (R02720, EC 3.6.1.66). Catalysed by XTP/dITP diphosphohydrolase: 104090204.
dIDP <=> dITP. ATP + dIDP <=> ADP + dITP (R03530, EC 2.7.4.6). Catalysed by nucleoside-diphosphate kinase: 104094707, 104116781, 104098233, 104101181, 104092117, 104097525, 104103456.
dITP => 2'-Deoxyinosine 5'-phosphate. dITP + H2O <=> 2'-Deoxyinosine 5'-phosphate + Diphosphate (R03531, EC 3.6.1.66). Catalysed by XTP/dITP diphosphohydrolase: 104090204.
3'-AMP => Adenosine. 3'-AMP + H2O <=> Adenosine + Orthophosphate (R01562, EC 3.1.3.6). Catalysed by 5'/3'-nucleotidase: 104108863, 104086340, 104109850, 104111622.
Guanosine 3'-phosphate => Guanosine. Guanosine 3'-phosphate + H2O <=> Guanosine + Orthophosphate (R02148, EC 3.1.3.6). Catalysed by 5'/3'-nucleotidase: 104108863, 104086340, 104109850, 104111622.
Sulfate => Adenylyl sulfate. ATP + Sulfate <=> Diphosphate + Adenylyl sulfate (R00529, EC 2.7.7.4). Catalysed by 3'-phosphoadenosine 5'-phosphosulfate synthase: 104118011, 104085069, 104092668.
Adenylyl sulfate => 3'-Phosphoadenylyl sulfate. ATP + Adenylyl sulfate <=> ADP + 3'-Phosphoadenylyl sulfate (R00509, EC 2.7.1.25). Catalysed by adenylylsulfate kinase: 104095141, 104103613, 104106698, 104085265; 3'-phosphoadenosine 5'-phosphosulfate synthase: 104118011, 104085069, 104092668.

## Compounds on the reference map, across all species
ATP; ADP; CO2; Ammonia; AMP; GDP; Glycine; DNA; GTP; RNA; Glyoxylate; 3'-Phosphoadenylyl sulfate; Adenosine 3',5'-bisphosphate; Sulfate; L-Glutamine; ITP; Urea; IDP; D-Ribose 5-phosphate; 5-Phospho-alpha-D-ribose 1-diphosphate; IMP; dATP; GMP; Adenine; Carbamoyl phosphate; dADP; Oxalate; Adenosine; Adenylyl sulfate; Guanine; Hypoxanthine; dGTP; HCO3-; Inosine; ADP-ribose; Deoxyguanosine; dAMP; dGDP; dGMP; Urate; Xanthine; Guanosine; Allantoate; Deoxyadenosine; 3',5'-Cyclic AMP; (S)-Ureidoglycolate; alpha-D-Ribose 1-phosphate; Xanthosine 5'-phosphate; XTP; Oxalureate; 3',5'-Cyclic GMP; Guanosine 3',5'-bis(diphosphate); P1,P4-Bis(5'-adenosyl)tetraphosphate; P1,P4-Bis(5'-guanosyl) tetraphosphate; dIDP; dITP; 3'-AMP; Oxamate; Xanthosine; (S)-Ureidoglycine; (R)(-)-Allantoin; (S)-Allantoin; 2',3'-Cyclic AMP; N-Formiminoglycine; 5-Phosphoribosylamine; Aminoimidazole ribotide; Adenosine tetraphosphate; Inosine 5'-tetraphosphate; N6-(1,2-Dicarboxyethyl)-AMP; 5'-Phosphoribosylglycinamide; 5-Amino-4-imidazolecarboxyamide; 5'-Phosphoribosyl-N-formylglycinamide; P1,P4-Bis(5'-xanthosyl) tetraphosphate; Guanosine 3'-diphosphate 5'-triphosphate; 2-(Formamido)-N1-(5'-phosphoribosyl)acetamidine; 1-(5'-Phosphoribosyl)-5-amino-4-imidazolecarboxamide; 1-(5'-Phosphoribosyl)-5-formamido-4-imidazolecarboxamide; 1-(5-Phospho-D-ribosyl)-5-amino-4-imidazolecarboxylate; 1-(5'-Phosphoribosyl)-5-amino-4-(N-succinocarboxamide)-imidazole; 5-Aminoimidazole; Deoxyinosine; Urate-3-ribonucleoside; 5-Ureido-4-imidazole carboxylate; 5-Amino-4-imidazole carboxylate; Acetyl adenylate; Guanosine 3'-phosphate; 2',3'-Cyclic GMP; Imidazolone; 2'-Deoxyinosine 5'-phosphate; P1,P3-Bis(5'-adenosyl) triphosphate; 5'-Benzoylphosphoadenosine; 5'-Butyrylphosphoinosine; 5-Hydroxyisourate; 5-Hydroxy-2-oxo-4-ureido-2,5-dihydro-1H-imidazole-5-carboxylate; 5-Carboxyamino-1-(5-phospho-D-ribosyl)imidazole; N6-Succino-2-amino-2'-deoxyadenylate; dZMP; dZDP; dZTP; 8-Hydroxyadenine; 2,8-Dihydroxyadenine

## Modules complete in this genome
De novo purine biosynthesis, PRPP + glutamine => IMP (M00048)
Adenine ribonucleotide biosynthesis, IMP => ADP,ATP (M00049)
Guanine ribonucleotide biosynthesis, IMP => GDP,GTP (M00050)
Deoxyribonucleotide biosynthesis, ADP/GDP/CDP/UDP => dATP/dGTP/dCTP/dUTP (M00053)
PRPP biosynthesis, ribose-5P => PRPP (M00005)

## Related pathways
Pentose phosphate pathway; Arginine biosynthesis; Alanine, aspartate and glutamate metabolism; Glycine, serine and threonine metabolism; Histidine metabolism; Glyoxylate and dicarboxylate metabolism; Thiamine metabolism; Riboflavin metabolism; Folate biosynthesis
